Pathway: Starch and sucrose metabolism - Mycoplasmopsis agalactiae PG2
KEGG pathway maa00500
Organism: Mycoplasmopsis agalactiae PG2 (Prokaryotes > Bacteria > Mycoplasmatota > Mycoplasmopsis)
Genes are placed on KEGG's reference pathway by orthology. The organism may not use every step.
Class: Metabolism > Carbohydrate metabolism

## Reactions
  D-Glucose 1-phosphate => UDP-glucose. UTP + D-Glucose 1-phosphate <=> Diphosphate + UDP-glucose (R00289, EC 2.7.7.9). Catalysed by UTP--glucose-1-phosphate uridylyltransferase: gtaB (MAG4580).
  D-Glucose 1-phosphate <=> D-Glucose 6-phosphate (R08639, EC 5.4.2.2). Catalysed by phosphoglucomutase: MAG4650.
  D-Glucose 6-phosphate <=> D-Fructose 6-phosphate (R00771, EC 5.3.1.9). Catalysed by glucose-6-phosphate isomerase: pgiB (MAG3160), pgiB (MAG3170).
